Organism: Saonia flava. Proteins placed by automatic annotation (unreviewed entries).

Sub-pathway: 7,8-diaminononanoate from 8-amino-7-oxononanoate (SAM route)
Step 1 of 1: adenosylmethionine--8-amino-7-oxononanoate transaminase (EC 2.6.1.62). Genes: bioA (GGR42_001664, A0A846QX73)
  (8S)-8-amino-7-oxononanoate + S-adenosyl-L-methionine = S-adenosyl-4-methylsulfanyl-2-oxobutanoate + (7R,8S)-7,8-diammoniononanoate [RHEA:16861]

Sub-pathway: biotin from 7,8-diaminononanoate
Step 1 of 2: dethiobiotin synthase (EC 6.3.3.3). Genes: bioD (GGR42_001666, A0A846R1E5)
  (7R,8S)-7,8-diammoniononanoate + CO2 + ATP = (4R,5S)-dethiobiotin + ADP + phosphate + 3 H(+) [RHEA:15805]
Step 2 of 2: biotin synthase (EC 2.8.1.6). Genes: bioB (GGR42_001660, A0A846QT10)
  (4R,5S)-dethiobiotin + (sulfur carrier)-SH + 2 reduced [2Fe-2S]-[ferredoxin] + 2 S-adenosyl-L-methionine = (sulfur carrier)-H + biotin + 2 5'-deoxyadenosine + 2 L-methionine + 2 oxidized [2Fe-2S]-[ferredoxin] [RHEA:22060]

Pathway: biotin biosynthesis (cofactor biosynthesis) in Saonia flava.
